Organism: Rattus norvegicus (translated from human by orthology)
Modification: phosphorylation
Evidence: text mining, prediction, high-throughput screens or automatic expansion of pathway diagrams; not curated as such by hand; the effect may be indirect

Proteins and sites reported downstream:
Hdac5: Ser83 [REACH, Sparser; PMID 30021947]; Ser322 [REACH, Sparser; PMID 30021947]
Mcm2: Ser140 [Sparser; PMID 31784636]
NP+446213: Ser143 [PhosphoNetworks]
Tp53: Ser15 [NCI-PID; PMID 19622832]
XP+001074649: Ser661 [PhosphoNetworks]

Upstream protein: A0A8I6AVK6